Organism: Fusarium napiforme. Proteins placed by automatic annotation (unreviewed entries).

Other members. Genes: FNAPI_11342 (A0A8H5II69), FNAPI_6649 (A0A8H5JEH2), FNAPI_45 (A0A8H5NJF9)

Pathway: selenocysteinyl-tRNA(Sec) biosynthesis (aminoacyl-trna biosynthesis) in Fusarium napiforme.
